One subsystem of EMBL GEMs Idiomarina baltica OS145, a genome-scale metabolic model of Idiomarina baltica OS145: 4 reactions and 1 gene.
The model file names no subsystems; reactions are grouped by the subsystem or pathway that their identifiers have in BiGG, VMH, KEGG or MetaCyc, so a group may be only a fragment of its pathway.

reaction | equation | compartment | EC | gene rule | PMID
6-phospho-beta-galactosidase | H2O + Lactose-6-phosphate → D-Glucose + D-Galactose 6-phosphate | cytosol | - | WP_006955422.1 | -
Galactose-6-phosphate isomerase | D-Galactose 6-phosphate ⇌ D-Tagatose 6-phosphate | cytosol | - | - | -
Beta-glucuronidase (tryptophanyl) | H2O + Tryptophanyl-beta-D-glucuronide → D-Glucuronate + H+ + L-Tryptophan | cytosol | - | - | -
Glucuronosyltransferase (tryptophanyl) | L-Tryptophan + UDP-D-glucuronate ⇌ UDP + Tryptophanyl-beta-D-glucuronide | cytosol | - | - | -

Subsystem: Galactose metabolism